A KEGG organism pathway
Organism: Akkermansia muciniphila (Prokaryotes > Bacteria > Verrucomicrobiota > Akkermansia)
Projected from a reference pathway through KEGG orthologs, so not all of it need apply to this organism.

Reactions
UDP-glucose <=> UDP-glucuronate. UDP-glucose + H2O + 2 NAD+ <=> UDP-glucuronate + 2 NADH + 2 H+ (R00286, EC 1.1.1.22). Catalysed by UDPglucose 6-dehydrogenase: Amuc_1435.
Xylitol <=> D-Xylulose. Xylitol + NAD+ <=> D-Xylulose + NADH + H+ (R01896, EC 1.1.1.14). Catalysed by L-iditol 2-dehydrogenase: Amuc_2116.
D-Glucose 1-phosphate => UDP-glucose. UTP + D-Glucose 1-phosphate <=> Diphosphate + UDP-glucose (R00289, EC 2.7.7.9). Catalysed by UTP--glucose-1-phosphate uridylyltransferase: Amuc_1741.
4-Deoxy-L-threo-hex-4-enopyranuronate <=> 5-Dehydro-4-deoxy-D-glucuronate (R13196, EC 4.2.99.25). Catalysed by unsaturated pyranuronate lyase: Amuc_0833.
D-Ribulose 5-phosphate <=> D-Xylulose 5-phosphate (R01529, EC 5.1.3.1). Catalysed by ribulose-phosphate 3-epimerase: Amuc_1653.
D-Arabinose <=> D-Ribulose (R01577, EC 5.3.1.3). Catalysed by L-fucose/D-arabinose isomerase: Amuc_1832.
D-Ribulose => D-Ribulose 1-phosphate. ATP + D-Ribulose <=> ADP + D-Ribulose 1-phosphate (R12695, EC 2.7.1.51). Catalysed by L-fuculokinase: Amuc_1830.
D-Ribulose 1-phosphate <=> Glycerone phosphate + Glycolaldehyde (R12696, EC 4.1.2.17). Catalysed by L-fuculose-phosphate aldolase: Amuc_1829.

Name of this pathway: Pentose and glucuronate interconversions - Akkermansia muciniphila
KEGG pathway amu00040
Class: Metabolism > Carbohydrate metabolism
